Organism: Adhaeribacter rhizoryzae. Proteins placed by automatic annotation (unreviewed entries).

Member: alpha,alpha-trehalose-phosphate synthase (UDP-forming) (EC 2.4.1.15). Genes: F0145_22645 (A0A5M6CZU7)
  D-glucose 6-phosphate + UDP-alpha-D-glucose = alpha,alpha-trehalose 6-phosphate + UDP + H(+) [RHEA:18889]
Other members. Genes: treZ (F0145_16670, A0A5M6DAX2)

Pathway: trehalose biosynthesis (glycan biosynthesis) in Adhaeribacter rhizoryzae.
